Citrate cycle (TCA cycle) - Chitinibacter bivalviorum
KEGG pathway chiz00020
Organism: Chitinibacter bivalviorum (Prokaryotes > Bacteria > Betaproteobacteria > Chitinibacter)
Derived from the reference map by orthology, which does not show that the pathway is active here.
Class: Metabolism > Carbohydrate metabolism

Citrate cycle (TCA cycle, Krebs cycle) (module M00009, complete in this genome)
Step 1: Acetyl-CoA + Oxaloacetate <=> Citrate. Citrate + CoA <=> Acetyl-CoA + H2O + Oxaloacetate (R00351, EC 2.3.3.1). Catalysed by citrate synthase: gltA (HQ393_02990).
Step 2: Citrate <=> Isocitrate. Citrate <=> cis-Aconitate + H2O (R01325, EC 4.2.1.3). Catalysed by aconitate hydratase 2 / 2-methylisocitrate dehydratase: acnB (HQ393_04330). Then: Isocitrate <=> cis-Aconitate + H2O (R01900, EC 4.2.1.3). Catalysed by aconitate hydratase 2 / 2-methylisocitrate dehydratase: acnB. Alternatively: Citrate <=> Isocitrate (R01324, EC 4.2.1.3). Catalysed by aconitate hydratase 2 / 2-methylisocitrate dehydratase: acnB.
Step 3: Isocitrate => 2-Oxoglutarate. Isocitrate + NADP+ <=> Oxalosuccinate + NADPH + H+ (R01899, EC 1.1.1.42). Catalysed by isocitrate dehydrogenase: icd (HQ393_00700). Then: Oxalosuccinate <=> 2-Oxoglutarate + CO2 (R00268, EC 1.1.1.42). Catalysed by isocitrate dehydrogenase: icd. Alternatively: Isocitrate + NADP+ <=> 2-Oxoglutarate + CO2 + NADPH + H+ (R00267, EC 1.1.1.42). Catalysed by isocitrate dehydrogenase: icd.
Step 4: 2-Oxoglutarate + Enzyme N6-(lipoyl)lysine => [Dihydrolipoyllysine-residue succinyltransferase] S-succinyldihydrolipoyllysine. 2-Oxoglutarate + Thiamin diphosphate <=> 3-Carboxy-1-hydroxypropyl-ThPP + CO2 (R00621, EC 1.2.4.2). Catalysed by 2-oxoglutarate dehydrogenase E1 component: HQ393_02995. Then: 3-Carboxy-1-hydroxypropyl-ThPP + Enzyme N6-(lipoyl)lysine <=> [Dihydrolipoyllysine-residue succinyltransferase] S-succinyldihydrolipoyllysine + Thiamin diphosphate (R03316, EC 1.2.4.2). Catalysed by 2-oxoglutarate dehydrogenase E1 component: HQ393_02995. Alternatively: 2-Oxoglutarate + Enzyme N6-(lipoyl)lysine <=> [Dihydrolipoyllysine-residue succinyltransferase] S-succinyldihydrolipoyllysine + CO2 (R01700, EC 1.2.4.2). Catalysed by 2-oxoglutarate dehydrogenase E1 component: HQ393_02995.
Step 5: [Dihydrolipoyllysine-residue succinyltransferase] S-succinyldihydrolipoyllysine <=> Succinyl-CoA + Enzyme N6-(dihydrolipoyl)lysine. Succinyl-CoA + Enzyme N6-(dihydrolipoyl)lysine <=> CoA + [Dihydrolipoyllysine-residue succinyltransferase] S-succinyldihydrolipoyllysine (R02570, EC 2.3.1.61). Catalysed by 2-oxoglutarate dehydrogenase E2 component (dihydrolipoamide succinyltransferase): odhB (HQ393_03000).
Step 6: Enzyme N6-(dihydrolipoyl)lysine <=> Enzyme N6-(lipoyl)lysine. Enzyme N6-(dihydrolipoyl)lysine + NAD+ <=> Enzyme N6-(lipoyl)lysine + NADH + H+ (R07618, EC 1.8.1.4). Catalysed by dihydrolipoyl dehydrogenase: lpdA (HQ393_00310), lpdA (HQ393_03005).
Step 7: Succinyl-CoA <=> Succinate. ATP + Succinate + CoA <=> ADP + Orthophosphate + Succinyl-CoA (R00405, EC 6.2.1.5). Catalysed by succinyl-CoA synthetase alpha subunit: sucD (HQ393_03015); succinyl-CoA synthetase beta subunit: sucC (HQ393_03010).
Step 8: Succinate <=> Fumarate. Quinone + Succinate <=> Hydroquinone + Fumarate (R02164, EC 1.3.5.1). Catalysed by succinate dehydrogenase flavoprotein subunit: sdhA (HQ393_02975); succinate dehydrogenase iron-sulfur subunit: HQ393_02980; succinate dehydrogenase cytochrome b subunit: sdhC (HQ393_02965); succinate dehydrogenase membrane anchor subunit: sdhD (HQ393_02970).
Step 9: Fumarate <=> (S)-Malate. (S)-Malate <=> Fumarate + H2O (R01082, EC 4.2.1.2). Catalysed by fumarate hydratase, class I: HQ393_04445.
Step 10: (S)-Malate <=> Oxaloacetate. (S)-Malate + NAD+ <=> Oxaloacetate + NADH + H+ (R00342, EC 1.1.1.37). Catalysed by malate dehydrogenase: HQ393_02955.

Pyruvate oxidation, pyruvate => acetyl-CoA (module M00307, complete in this genome)
Step 1: Pyruvate + Thiamin diphosphate => 2-(alpha-Hydroxyethyl)thiamine diphosphate. Pyruvate + Thiamin diphosphate <=> 2-(alpha-Hydroxyethyl)thiamine diphosphate + CO2 (R00014, EC 1.2.4.1). Catalysed by pyruvate dehydrogenase E1 component: aceE (HQ393_00320).
Step 2: 2-(alpha-Hydroxyethyl)thiamine diphosphate + Enzyme N6-(lipoyl)lysine <=> [Dihydrolipoyllysine-residue acetyltransferase] S-acetyldihydrolipoyllysine + Thiamin diphosphate (R03270, EC 1.2.4.1). Catalysed by pyruvate dehydrogenase E1 component: aceE.
Step 3: [Dihydrolipoyllysine-residue acetyltransferase] S-acetyldihydrolipoyllysine <=> Acetyl-CoA + Enzyme N6-(dihydrolipoyl)lysine. Acetyl-CoA + Enzyme N6-(dihydrolipoyl)lysine <=> CoA + [Dihydrolipoyllysine-residue acetyltransferase] S-acetyldihydrolipoyllysine (R02569, EC 2.3.1.12). Catalysed by pyruvate dehydrogenase E2 component (dihydrolipoyllysine-residue acetyltransferase): aceF (HQ393_00315).
* Alternative to steps 1-3: Pyruvate => Acetyl-CoA. Pyruvate + CoA + NAD+ <=> Acetyl-CoA + CO2 + NADH + H+ (R00209, EC 1.2.1.104). Catalysed by pyruvate dehydrogenase E1 component: aceE; dihydrolipoyl dehydrogenase: lpdA; pyruvate dehydrogenase E2 component (dihydrolipoyllysine-residue acetyltransferase): aceF.
Step 4: Enzyme N6-(dihydrolipoyl)lysine <=> Enzyme N6-(lipoyl)lysine. Reaction R07618 (lpdA), as in step 6 of module M00009.

Modules complete in this genome
* Citrate cycle, first carbon oxidation, oxaloacetate => 2-oxoglutarate (M00010)
* Citrate cycle, second carbon oxidation, 2-oxoglutarate => oxaloacetate (M00011)
* Citrate cycle (TCA cycle, Krebs cycle) (M00009)
* Pyruvate oxidation, pyruvate => acetyl-CoA (M00307)
